One subsystem of Path2Models BMID000000141475, a genome-scale metabolic model of Rhizobium leguminosarum bv. viciae (strain 3841): 3 reactions and 1 gene.
The model assigns no subsystems; reactions are grouped by the KEGG pathway of their KEGG reaction, so a group may be only a fragment of its pathway. Arrows are two-way because the pipeline did not curate directions.

reaction | equation | compartment | EC | gene rule | PMID
R07899 | CoA + OPC4-3-ketoacyl-CoA ⇌ acetyl-CoA(4-) + jasmonoyl-CoA | intracellular | 2.3.1.16 | pcaF [pRL110289] | -
R07895 | CoA + OPC6-3-ketoacyl-CoA ⇌ acetyl-CoA(4-) + OPC4-CoA | intracellular | 2.3.1.16 | pcaF [pRL110289] | -
R07891 | CoA + OPC8-3-ketoacyl-CoA ⇌ acetyl-CoA(4-) + OPC6-CoA | intracellular | 2.3.1.16 | pcaF [pRL110289] | -

Subsystem: alpha-Linolenic acid metabolism